# Pyrimidine metabolism - Wenzhouxiangella marina
KEGG pathway wma00240
Organism: Wenzhouxiangella marina (Prokaryotes > Bacteria > other Gammaproteobacteria > Wenzhouxiangella)
The steps and any description are KEGG's general ones. This genome's genes are matched to them by orthology.
Only part of this genome's gene assignments is listed here.
Class: Metabolism > Nucleotide metabolism

[Pyrimidine deoxyribonucleotide biosynthesis, UDP => dTTP (module M00938, complete in this genome)]
Step 1: UDP => dUDP. dUDP + Thioredoxin disulfide + H2O <=> Thioredoxin + UDP (R02018, EC 1.17.4.1). Catalysed by ribonucleoside-diphosphate reductase alpha chain: WM2015_101, WM2015_1605; ribonucleoside-diphosphate reductase beta chain: WM2015_102.
Step 2: dUDP <=> dUTP. ATP + dUDP <=> ADP + dUTP (R02331, EC 2.7.4.6). Catalysed by nucleoside-diphosphate kinase: WM2015_1549.
Step 3: dUTP => dUMP. dUTP + H2O <=> dUMP + Diphosphate (R02100, EC 3.6.1.23). Catalysed by dUTP diphosphatase: WM2015_118.
Step 4: dUMP => dTMP. dUMP + 5,10-Methylenetetrahydrofolate <=> Dihydrofolate + dTMP (R02101, EC 2.1.1.45). Catalysed by thymidylate synthase: WM2015_341.
Step 5: dTMP => dTDP. ATP + dTMP <=> ADP + dTDP (R02094, EC 2.7.4.9). Catalysed by dTMP kinase: WM2015_1577.
Step 6: dTDP <=> dTTP. ATP + dTDP <=> ADP + dTTP (R02093, EC 2.7.4.6). Catalysed by nucleoside-diphosphate kinase: WM2015_1549.

[Pyrimidine ribonucleotide biosynthesis, UMP => UDP/UTP,CDP/CTP (module M00052, complete in this genome)]
Step 1: UMP <=> UDP. ATP + UMP <=> ADP + UDP (R00158, EC 2.7.4.22). Catalysed by uridylate kinase: WM2015_439.
Step 2: UDP <=> UTP. ATP + UDP <=> ADP + UTP (R00156, EC 2.7.4.6). Catalysed by nucleoside-diphosphate kinase: WM2015_1549.
Step 3: UTP => CTP. ATP + UTP + Ammonia <=> ADP + Orthophosphate + CTP (R00571, EC 6.3.4.2). Catalysed by CTP synthase: WM2015_410. Alternatively: ATP + UTP + L-Glutamine + H2O <=> ADP + Orthophosphate + CTP + L-Glutamate (R00573, EC 6.3.4.2). Catalysed by CTP synthase: WM2015_410.
Step 4: CTP <=> CDP. ATP + CDP <=> ADP + CTP (R00570, EC 2.7.4.6). Catalysed by nucleoside-diphosphate kinase: WM2015_1549.

[Deoxyribonucleotide biosynthesis, ADP/GDP/CDP/UDP => dATP/dGTP/dCTP/dUTP (module M00053, complete in this genome)]
Step 1: ADP => dADP. dADP + Thioredoxin disulfide + H2O <=> Thioredoxin + ADP (R02017, EC 1.17.4.1). Catalysed by ribonucleoside-diphosphate reductase alpha chain: WM2015_101, WM2015_1605; ribonucleoside-diphosphate reductase beta chain: WM2015_102.
Step 2: dADP => dATP. ATP + dADP <=> ADP + dATP (R01137, EC 2.7.4.6). Catalysed by nucleoside-diphosphate kinase: WM2015_1549.
Step 3: New starting compound: GDP => dGDP. dGDP + Thioredoxin disulfide + H2O <=> GDP + Thioredoxin (R02019, EC 1.17.4.1). Catalysed by ribonucleoside-diphosphate reductase alpha chain: WM2015_101, WM2015_1605; ribonucleoside-diphosphate reductase beta chain: WM2015_102.
Step 4: dGDP => dGTP. ATP + dGDP <=> ADP + dGTP (R01857, EC 2.7.4.6). Catalysed by nucleoside-diphosphate kinase: WM2015_1549.
Step 5: New starting compound: CDP => dCDP. dCDP + Thioredoxin disulfide + H2O <=> Thioredoxin + CDP (R02024, EC 1.17.4.1). Catalysed by ribonucleoside-diphosphate reductase alpha chain: WM2015_101, WM2015_1605; ribonucleoside-diphosphate reductase beta chain: WM2015_102.
Step 6: dCDP <=> dCTP. ATP + dCDP <=> ADP + dCTP (R02326, EC 2.7.4.6). Catalysed by nucleoside-diphosphate kinase: WM2015_1549.
Step 7: New starting compound: UDP => dUDP. Reaction R02018 (WM2015_101, WM2015_1605, WM2015_102), as in step 1 of module M00938.
Step 8: dUDP <=> dUTP. Reaction R02331 (WM2015_1549), as in step 2 of module M00938.

[De novo pyrimidine biosynthesis, glutamine (+ PRPP) => UMP (module M00051, partly present)]
Step 1: L-Glutamine => Carbamoyl phosphate. 2 ATP + L-Glutamine + HCO3- + H2O <=> 2 ADP + Orthophosphate + L-Glutamate + Carbamoyl phosphate (R00575, EC 6.3.5.5). Catalysed by carbamoyl-phosphate synthase large subunit: WM2015_1545; carbamoyl-phosphate synthase small subunit: WM2015_1544.
Step 2: Carbamoyl phosphate => N-Carbamoyl-L-aspartate. Carbamoyl phosphate + L-Aspartate <=> Orthophosphate + N-Carbamoyl-L-aspartate (R01397, EC 2.1.3.2). Catalysed by aspartate carbamoyltransferase catalytic subunit: WM2015_371.
Step 3: N-Carbamoyl-L-aspartate <=> (S)-Dihydroorotate. (S)-Dihydroorotate + H2O <=> N-Carbamoyl-L-aspartate (R01993, EC 3.5.2.3). Catalysed by dihydroorotase: WM2015_2892.
Step 4: (S)-Dihydroorotate <=> Orotate. (S)-Dihydroorotate + Quinone <=> Orotate + Hydroquinone (R01868, EC 1.3.5.2). Catalysed by dihydroorotate dehydrogenase: WM2015_2083.
Step 5: Orotate + 5-Phospho-alpha-D-ribose 1-diphosphate <=> Orotidine 5'-phosphate. Orotidine 5'-phosphate + Diphosphate <=> Orotate + 5-Phospho-alpha-D-ribose 1-diphosphate (R01870, EC 2.4.2.10). Catalysed by orotate phosphoribosyltransferase: WM2015_165.
Step 6: Orotidine 5'-phosphate => UMP. Orotidine 5'-phosphate <=> UMP + CO2 (R00965, EC 4.1.1.23). Catalysed by orotidine-5'-phosphate decarboxylase: WM2015_157.

[Further reactions]
* UMP => Uridine. UMP + H2O <=> Uridine + Orthophosphate (R00963, EC 3.1.3.5). Catalysed by 5'-nucleotidase: WM2015_1376; 5'/3'-nucleotidase: WM2015_1309.
* Uridine => UMP. ATP + Uridine <=> ADP + UMP (R00964, EC 2.7.1.48). Catalysed by uridine kinase: WM2015_746.
* UMP => Uracil. UMP + H2O <=> Uracil + D-Ribose 5-phosphate (R12955, EC 3.2.2.10). Catalysed by pyrimidine/purine-5'-nucleotide nucleosidase: WM2015_2375.
* Uridine => UMP. UTP + Uridine <=> UDP + UMP (R00967). Catalysed by uridine kinase: WM2015_746.
* Uridine => UMP. GTP + Uridine <=> GDP + UMP (R00968, EC 2.7.1.48). Catalysed by uridine kinase: WM2015_746.
* Uridine => UMP. ITP + Uridine <=> IDP + UMP (R00970). Catalysed by uridine kinase: WM2015_746.
* Uridine => UMP. dGTP + Uridine <=> dGDP + UMP (R01880). Catalysed by uridine kinase: WM2015_746.
* Uridine => UMP. dTTP + Uridine <=> dTDP + UMP (R02097). Catalysed by uridine kinase: WM2015_746.
* Uridine => UMP. dCTP + Uridine <=> dCDP + UMP (R02327). Catalysed by uridine kinase: WM2015_746.
* Uridine => UMP. dUTP + Uridine <=> dUDP + UMP (R02332). Catalysed by uridine kinase: WM2015_746.
* dUMP => dUDP. ATP + dUMP <=> ADP + dUDP (R02098, EC 2.7.4.9). Catalysed by dTMP kinase: WM2015_1577.
* dUMP => Deoxyuridine. dUMP + H2O <=> Deoxyuridine + Orthophosphate (R02102, EC 3.1.3.5). Catalysed by 5'-nucleotidase: WM2015_1376; 5'/3'-nucleotidase: WM2015_1309.
* Deoxyuridine => dUMP. ATP + Deoxyuridine <=> ADP + dUMP (R02099, EC 2.7.1.21). Catalysed by thymidine kinase: WM2015_3057.
* Deoxyuridine <=> Uracil. Deoxyuridine + Orthophosphate <=> Uracil + 2-Deoxy-D-ribose 1-phosphate (R02484, EC 2.4.2.4). Catalysed by thymidine phosphorylase: WM2015_11.
* dTMP => Thymidine. dTMP + H2O <=> Thymidine + Orthophosphate (R01569, EC 3.1.3.5). Catalysed by 5'-nucleotidase: WM2015_1376; 5'/3'-nucleotidase: WM2015_1309.
* Thymidine => dTMP. ATP + Thymidine <=> ADP + dTMP (R01567, EC 2.7.1.21). Catalysed by thymidine kinase: WM2015_3057.
* dTMP => Thymine. dTMP + H2O <=> Thymine + 2-Deoxy-D-ribose 1-phosphate (R12956, EC 3.2.2.10). Catalysed by pyrimidine/purine-5'-nucleotide nucleosidase: WM2015_2375.
* Thymidine <=> Thymine + 2-Deoxy-D-ribose 1-phosphate. Thymidine + Orthophosphate <=> Thymine + 2-Deoxy-D-ribose 1-phosphate (R01570, EC 2.4.2.4). Catalysed by thymidine phosphorylase: WM2015_11.
* dTTP => dTMP. dTTP + H2O <=> dTMP + Diphosphate (R11323, EC 3.6.1.9). Catalysed by nucleoside triphosphate diphosphatase: WM2015_1056.
* UTP => UMP. UTP + H2O <=> UMP + Diphosphate (R00662, EC 3.6.1.9). Catalysed by nucleoside triphosphate diphosphatase: WM2015_1056.
* CTP => CMP. CTP + H2O <=> CMP + Diphosphate (R00515, EC 3.6.1.9). Catalysed by nucleoside triphosphate diphosphatase: WM2015_1056.
* CMP => Cytosine. CMP + H2O <=> Cytosine + D-Ribose 5-phosphate (R00510, EC 3.2.2.10). Catalysed by pyrimidine/purine-5'-nucleotide nucleosidase: WM2015_2375.
* Cytidine => CMP. ATP + Cytidine <=> ADP + CMP (R00513, EC 2.7.1.48). Catalysed by uridine kinase: WM2015_746.
* CMP => Cytidine. CMP + H2O <=> Cytidine + Orthophosphate (R00511, EC 3.1.3.5). Catalysed by 5'-nucleotidase: WM2015_1376; 5'/3'-nucleotidase: WM2015_1309.
* Cytidine => CMP. UTP + Cytidine <=> UDP + CMP (R00516). Catalysed by uridine kinase: WM2015_746.
* CMP <=> CDP. ATP + CMP <=> ADP + CDP (R00512, EC 2.7.4.25). Catalysed by CMP/dCMP kinase: WM2015_1327.
* dCTP => dCMP. dCTP + H2O <=> dCMP + Diphosphate (R01668, EC 3.6.1.12). Catalysed by dCTP diphosphatase: WM2015_2838.
* dCMP => Deoxycytidine. dCMP + H2O <=> Deoxycytidine + Orthophosphate (R01664, EC 3.1.3.5). Catalysed by 5'-nucleotidase: WM2015_1376; 5'/3'-nucleotidase: WM2015_1309.
* dCMP <=> dCDP. ATP + dCMP <=> ADP + dCDP (R01665, EC 2.7.4.25). Catalysed by CMP/dCMP kinase: WM2015_1327.
* 2'-Deoxy-5-hydroxymethylcytidine-5'-diphosphate => 2'-Deoxy-5-hydroxymethylcytidine-5'-triphosphate. 2'-Deoxy-5-hydroxymethylcytidine-5'-diphosphate + ATP <=> 2'-Deoxy-5-hydroxymethylcytidine-5'-triphosphate + ADP (R00139, EC 2.7.4.6). Catalysed by nucleoside-diphosphate kinase: WM2015_1549.
* dCTP => dUTP. dCTP + H2O <=> dUTP + Ammonia (R02325, EC 3.5.4.13). Catalysed by dCTP deaminase: WM2015_1299.
* Cytidine => CMP. GTP + Cytidine <=> GDP + CMP (R00517, EC 2.7.1.48). Catalysed by uridine kinase: WM2015_746.
* Cytidine => CMP. dATP + Cytidine <=> dADP + CMP (R01548). Catalysed by uridine kinase: WM2015_746.
* Cytidine => CMP. dGTP + Cytidine <=> dGDP + CMP (R02091). Catalysed by uridine kinase: WM2015_746.
* Cytidine => CMP. dCTP + Cytidine <=> dCDP + CMP (R02371). Catalysed by uridine kinase: WM2015_746.
* Cytidine => CMP. dUTP + Cytidine <=> dUDP + CMP (R02372). Catalysed by uridine kinase: WM2015_746.
* 3'-UMP => Uridine. 3'-UMP + H2O <=> Uridine + Orthophosphate (R01877, EC 3.1.3.6). Catalysed by 5'/3'-nucleotidase: WM2015_1309.
* 3'-CMP => Cytidine. 3'-CMP + H2O <=> Cytidine + Orthophosphate (R02370, EC 3.1.3.6). Catalysed by 5'/3'-nucleotidase: WM2015_1309.

[Modules complete in this genome]
* Pyrimidine ribonucleotide biosynthesis, UMP => UDP/UTP,CDP/CTP (M00052)
* Deoxyribonucleotide biosynthesis, ADP/GDP/CDP/UDP => dATP/dGTP/dCTP/dUTP (M00053)
* Pyrimidine deoxyribonucleotide biosynthesis, UDP => dTTP (M00938)
